Fructose and mannose metabolism - Sciurus vulgaris (Eurasian red squirrel)
KEGG pathway svul00051
Organism: Sciurus vulgaris (Eurasian red squirrel)
The steps and any description are KEGG's general ones. This genome's genes are matched to them by orthology.
Only part of this genome's gene assignments is listed here.
Class: Metabolism > Carbohydrate metabolism

## GDP-Man biosynthesis, Man => GDP-Man (module M01015, complete in this genome)
(1) D-Mannose => D-Mannose 6-phosphate. ATP + D-Mannose <=> ADP + D-Mannose 6-phosphate (R01326, EC 2.7.1.1). Catalysed by hexokinase: HK2 (306643978), ACX6B4_017136 (306654704), HKDC1 (306658613), HK1 (306658616), HK3 (306663959).
(2) D-Mannose 6-phosphate <=> D-Mannose 1-phosphate (R01818, EC 5.4.2.8). Catalysed by phosphomannomutase: ACX6B4_004028 (306641596), PMM1 (306661897).
(3) D-Mannose 1-phosphate => GDP-mannose. Reaction R00885.

## Further reactions
* GDP-mannose => GDP-4-dehydro-6-deoxy-D-mannose. GDP-mannose <=> GDP-4-dehydro-6-deoxy-D-mannose + H2O (R00888, EC 4.2.1.47). Catalysed by GDPmannose 4,6-dehydratase: GMDS (306666618).
* D-Fructose => D-Fructose 6-phosphate. ATP + D-Fructose <=> ADP + D-Fructose 6-phosphate (R00760, EC 2.7.1.1). Catalysed by hexokinase: HK2, ACX6B4_017136, HKDC1, HK1, HK3.
* D-Fructose 6-phosphate => D-Fructose 1,6-bisphosphate. ATP + D-Fructose 6-phosphate <=> ADP + D-Fructose 1,6-bisphosphate (R00756, EC 2.7.1.11). Catalysed by 6-phosphofructokinase 1: ACX6B4_000316 (306637884), PFKP (306641801), PFKM (306661630).
* D-Fructose 1,6-bisphosphate <=> D-Glyceraldehyde 3-phosphate. D-Fructose 1,6-bisphosphate <=> Glycerone phosphate + D-Glyceraldehyde 3-phosphate (R01068, EC 4.1.2.13). Catalysed by fructose-bisphosphate aldolase, class I: ALDOB (306645001), ALDOA (306649952), ALDOC (306658244).
* D-Glyceraldehyde 3-phosphate <=> Glycerone phosphate (R01015, EC 5.3.1.1). Catalysed by triosephosphate isomerase (TIM): TPI1 (306662907).
* beta-D-Fructose 2,6-bisphosphate => D-Fructose 6-phosphate. beta-D-Fructose 2,6-bisphosphate + H2O <=> D-Fructose 6-phosphate + Orthophosphate (R00763, EC 3.1.3.46). Catalysed by 6-phosphofructo-2-kinase / fructose-2,6-biphosphatase 3: PFKFB3 (306642103); 6-phosphofructo-2-kinase / fructose-2,6-biphosphatase 2: PFKFB2 (306642386).
* D-Fructose 1-phosphate <=> Glycerone phosphate + D-Glyceraldehyde (R02568, EC 4.1.2.13). Catalysed by fructose-bisphosphate aldolase, class I: ALDOB, ALDOA, ALDOC.
* D-Glyceraldehyde => D-Glyceraldehyde 3-phosphate. ATP + D-Glyceraldehyde <=> ADP + D-Glyceraldehyde 3-phosphate (R01059, EC 2.7.1.28). Catalysed by triose/dihydroxyacetone kinase / FAD-AMP lyase (cyclizing): TKFC (306640067).
* beta-D-Fructose 2,6-bisphosphate => beta-D-Fructose 6-phosphate. beta-D-Fructose 2,6-bisphosphate + H2O <=> beta-D-Fructose 6-phosphate + Orthophosphate (R02731, EC 3.1.3.46). Catalysed by 6-phosphofructo-2-kinase / fructose-2,6-biphosphatase 3: PFKFB3.
* D-Sorbitol <=> alpha-D-Glucose. D-Sorbitol + NADP+ <=> alpha-D-Glucose + NADPH + H+ (R01787, EC 1.1.1.21). Catalysed by aldehyde reductase: ACX6B4_003739 (306641307), AKR1B1 (306667517), AKR1B10 (306667518).
* L-Fucose 1-phosphate <=> GDP-L-fucose. GTP + L-Fucose 1-phosphate <=> Diphosphate + GDP-L-fucose (R01951, EC 2.7.7.30). Catalysed by fucose-1-phosphate guanylyltransferase: FPGT (306655007).

## Modules complete in this genome
* GDP-Man biosynthesis, Man => GDP-Man (M01015)
* GDP-Man biosynthesis, Fru-6P => GDP-Man (M01000)
